Organism: Solanum tuberosum
Source: MapMan bin assignment (PLAZA 5.0)

Genes assigned to this bin (3):
- LOC102597726 (LAG1 longevity assurance homolog 2)
- LOC102598384 (ASC1-like protein)
- LOC102604704 (protein ASC1)

MapMan bin: Lipid metabolism > sphingolipid biosynthesis > ceramide synthase (LOH)
Identifier: 5.4.6
Parent bin: Lipid metabolism > sphingolipid biosynthesis
